Carnitine biosynthesis in Mandrillus leucophaeus

Class: Amine and polyamine biosynthesis. Proteins placed by automatic annotation (unreviewed entries).

Member: trimethyllysine dioxygenase (EC 1.14.11.8). Genes: ENSMLEG00000025307.1 (A0A2K5XRC1)
  N(6),N(6),N(6)-trimethyl-L-lysine + 2-oxoglutarate + O2 = (3S)-3-hydroxy-N(6),N(6),N(6)-trimethyl-L-lysine + succinate + CO2 [RHEA:14181]
Member: gamma-butyrobetaine dioxygenase (EC 1.14.11.1). Genes: ENSMLEG00000043491.1 (A0A2K6AFV6)
  4-(trimethylamino)butanoate + 2-oxoglutarate + O2 = carnitine + succinate + CO2 [RHEA:24028]
